Histidine metabolism in Streptococcus vestibularis ATCC 49124
Subsystem of AGORA2 Streptococcus vestibularis ATCC 49124, a genome-scale metabolic model of Streptococcus vestibularis ATCC 49124, version 2.01. It holds 7 reactions and 8 genes.

reaction | equation | compartment | EC | gene rule | PMID
formimidoylglutamase | N-Formimidoyl-L-glutamate + Water + proton => Formamide + L-glutamate | cytosol | 3.5.3.8 | HMPREF9425_RS08500 | -
Histidine Decarboxylase | proton + L-histidine => Carbon dioxide + Histamine | cytosol | 4.1.1.22, 4.1.1.28 | WP_003094056.1 or HMPREF9425_RS05800 | -
histidinol-phosphatase | Water + L-Histidinol phosphate => L-Histidinol + hydrogenphosphate | cytosol | 3.1.3.15 | 889206.3.546_11.peg | -
iad[c] amidohydrolase | Water + Indole-3-acetamide => indole-3-acetate + Ammonium | cytosol | 3.5.1.4 | HMPREF9425_RS06935 | -
N-Formyl-L-aspartate amidohydrolase | Water + N-Formyl-L-aspartate <=> L-aspartate + Formate | cytosol | - | HMPREF9425_RS01835 | -
phosphoribosyl-ATP pyrophosphatase | Water + 1-(5-Phosphoribosyl)-ATP => proton + Diphosphate + 1-(5-Phosphoribosyl)-AMP | cytosol | 3.6.1.31 | 889206.3.550_4.peg | -
phosphoribosyl-AMP cyclohydrolase | Water + 1-(5-Phosphoribosyl)-AMP => 1-(5-Phosphoribosyl)-5-[(5-phosphoribosylamino)methylideneamino]imidazole-4-carboxamide | cytosol | 3.5.4.19 | 889206.3.549_5.peg | -